Menaquinone biosynthesis in Uria aalge

Class: Quinol/quinone metabolism. Proteins placed by automatic annotation (unreviewed entries).

Member: 4-hydroxybenzoate polyprenyltransferase (EC 2.5.1.39). Genes: Ubiad1 (URIAAL_R00754, A0A7L3TPP4)
  menadiol + (2E,6E,10E)-geranylgeranyl diphosphate = menaquinol-4 + diphosphate [RHEA:74083]
  all-trans-decaprenyl diphosphate + 4-hydroxybenzoate = 4-hydroxy-3-(all-trans-decaprenyl)benzoate + diphosphate [RHEA:44564]
